Organism: Mus musculus (translated from human by orthology)

Regulation collected from pathway and interaction resources:
Ar (Androgen receptor) regulates transcription of [this gene product] [HTRIdb; PMID 20610535]
Hoxa2 (Homeobox protein Hox-A2) represses transcription of [this gene product] [ExTRI, NTNU.Curated; PMID 15634706]
[this gene product] ([this gene product]) induces transcription of [this gene product] [NTNU.Curated; PMID 15327782]
Binding partners, no direction known: Eya1 [HINT, HPRD, SPIKE; PMID 11734542, 27880917, 33961781]; Tle3 [HINT, HuRI; PMID 33961781]; Tle5 [HINT, HPRD, HuRI, SPIKE; PMID 12441302, 16713569]

Target: Six2
Identifier: Q62232
Protein name: Homeobox protein SIX2